A KEGG organism pathway
Organism: Sulfurospirillum halorespirans (Prokaryotes > Bacteria > Campylobacterota > Sulfurospirillum)
Derived from the reference map by orthology, which does not show that the pathway is active here.

Reactions
O-1-Alk-1-enyl-2-acyl-sn-glycero-3-phosphoethanolamine => 1-(1-Alkenyl)-sn-glycero-3-phosphoethanolamine. O-1-Alk-1-enyl-2-acyl-sn-glycero-3-phosphoethanolamine + H2O <=> 1-(1-Alkenyl)-sn-glycero-3-phosphoethanolamine + Carboxylate (R07379, EC 3.1.1.4). Catalysed by phospholipase A1/A2: SHALO_2966.
1-Radyl-2-acyl-sn-glycero-3-phosphocholine => 1-Organyl-2-lyso-sn-glycero-3-phosphocholine. 1-Radyl-2-acyl-sn-glycero-3-phosphocholine + H2O <=> 1-Organyl-2-lyso-sn-glycero-3-phosphocholine + Carboxylate (R07387, EC 3.1.1.4). Catalysed by phospholipase A1/A2: SHALO_2966.

Name of this pathway: Ether lipid metabolism - Sulfurospirillum halorespirans
KEGG pathway shal00565
Class: Metabolism > Lipid metabolism
